L-methionine biosynthesis via de novo pathway in Oxalicibacterium solurbis

Class: Amino-acid biosynthesis. Proteins placed by automatic annotation (unreviewed entries).

Sub-pathway: L-homoserine from L-aspartate
Step 1 of 3: aspartate kinase (EC 2.7.2.4). Genes: ask (GCM10011430_17180, A0A8J3F5Z9)
  L-aspartate + ATP = 4-phospho-L-aspartate + ADP [RHEA:23776]
Step 2 of 3: aspartate-semialdehyde dehydrogenase (EC 1.2.1.11). Genes: asd (GCM10011430_16560, A0A8J3F4F7)
  L-aspartate 4-semialdehyde + phosphate + NADP(+) = 4-phospho-L-aspartate + NADPH + H(+) [RHEA:24284]

Sub-pathway: L-methionine from L-homocysteine (MetE route)
Step 1 of 1: 5-methyltetrahydropteroyltriglutamate--homocysteine S-methyltransferase (EC 2.1.1.14). Genes: metE (GCM10011430_03380, A0A8J3F4K9)
  5-methyltetrahydropteroyltri-L-glutamate + L-homocysteine = tetrahydropteroyltri-L-glutamate + L-methionine [RHEA:21196]

Sub-pathway: L-methionine from L-homocysteine (MetH route)
Step 1 of 1: methionine synthase (EC 2.1.1.13). Genes: metH (GCM10011430_24690, A0A8J3AY28)
  (6S)-5-methyl-5,6,7,8-tetrahydrofolate + L-homocysteine = (6S)-5,6,7,8-tetrahydrofolate + L-methionine [RHEA:11172]

Sub-pathway: O-succinyl-L-homoserine from L-homoserine
Step 1 of 1: homoserine O-succinyltransferase (EC 2.3.1.46). Genes: metX (GCM10011430_24920, A0A8J3F6X5)
  L-homoserine + succinyl-CoA = O-succinyl-L-homoserine + CoA [RHEA:22008]

Not placed at a step:
Other members. Genes: hom (GCM10011430_03470, A0A8J3F535)
